Alpha-ribazole biosynthesis in Thiocapsa rosea

Class: Nucleoside biosynthesis. Proteins placed by automatic annotation (unreviewed entries).

Sub-pathway: alpha-ribazole from 5,6-dimethylbenzimidazole
Step 1 of 2: nicotinate-nucleotide--dimethylbenzimidazole phosphoribosyltransferase (EC 2.4.2.21). Genes: cobT (BDD21_2837, A0A495VC44)
  5,6-dimethylbenzimidazole + nicotinate beta-D-ribonucleotide = alpha-ribazole 5'-phosphate + nicotinate + H(+) [RHEA:11196]
